Carbohydrate-active enzymes of one genome, by CAZy family (locus or protein name [GenBank protein]).
Glycoside Hydrolases (GH) in 50 proteins; GlycosylTransferases (GT) in 46 proteins; Carbohydrate Esterases (CE) in 3 proteins; Auxiliary Activitys (AA) in 2 proteins; Carbohydrate-Binding Modules (CBM) in 12 proteins

GH1 (4): GV213_13380 [QHJ46996.1]; GV213_02460 (AscB) [QHJ44992.1]; GV213_00435 (AscB) [QHJ44630.1]; GV213_04150 [QHJ45307.1]
GH2 (2): GV213_10765 (EbgA) [QHJ46510.1]; GV213_16780 [QHJ47625.1]
GH3 (3): GV213_07025 (BglX) [QHJ45828.1]; GV213_12300 [QHJ46798.1]; GV213_10485 (NagZ) [QHJ46464.1]
GH4 (2): GV213_24075 [QHJ48962.1]; GV213_10975 [QHJ46550.1]
GH8 (1): GV213_00585 (BcsZ) [QHJ44657.1]
GH13 (3): GV213_02250 (TreC) [QHJ44954.1]; GV213_07135 (AmyA) [QHJ45845.1]; GV213_00085 [QHJ44565.1]
GH18 (2): GV213_00490 [QHJ44638.1]; GV213_14690 [QHJ47234.1]
GH18+CBM12 (1): GV213_06200 [QHJ45678.1]
GH18+CBM5 (1): GV213_18750 [QHJ47981.1]
GH19 (1): GV213_02675 [QHJ45029.1]
GH20 (2): GV213_02270 [QHJ44958.1]; GV213_06245 [QHJ45687.1]
GH23 (5): GV213_19910 (MltF) [QHJ49469.1]; GV213_03330 (SltY) [QHJ45154.1]; GV213_22280 [QHJ48630.1]; GV213_11515 [QHJ46653.1]; GV213_22055 (MltC) [QHJ48594.1]
GH23+CBM50+CBM50 (1): GV213_04480 (MltD) [QHJ45360.1]
GH24 (3): GV213_09330 [QHJ46249.1]; GV213_04345 [QHJ45340.1]; GV213_09800 [QHJ46336.1]
GH31 (1): GV213_19665 [QHJ48151.1]
GH32 (2): GV213_22230 [QHJ49498.1]; GV213_11300 [QHJ46611.1]
GH63 (1): GV213_10750 [QHJ46507.1]
GH73 (1): GV213_15725 (FlgJ) [QHJ47434.1]
GH77 (1): GV213_24285 (MalQ) [QHJ49004.1]
GH102 (1): GV213_20905 (MltA) [QHJ48382.1]
GH103 (2): GV213_18305 (MltB) [QHJ47905.1]; GV213_14820 [QHJ47260.1]
GH108 (1): GV213_09685 [QHJ46315.1]
GH186 (1): GV213_10200 (MdoG) [QHJ46409.1]
GHnc (4): GV213_26225 [QHJ49597.1]; GV213_16215 [QHJ47523.1]; GV213_09510 [QHJ46283.1]; GV213_10410 (MltG) [QHJ46449.1]
GT1 (1): GV213_03490 [QHJ49309.1]
GT2 (11): GV213_25325 [QHJ49197.1]; GV213_25285 [QHJ49189.1]; GV213_15105 [QHJ47314.1]; GV213_10205 (MdoH) [QHJ46410.1]; GV213_08225 [QHJ49358.1]; GV213_15405 [QHJ47372.1]; GV213_00575 (BcsA) [QHJ44655.1]; GV213_08230 [QHJ46046.1]; GV213_18320 [QHJ47908.1]; GV213_11625 (ArnC) [QHJ46674.1]; GV213_15395 [QHJ47370.1]
GT4 (7): GV213_08145 [QHJ46032.1]; GV213_08120 [QHJ46027.1]; GV213_25305 [QHJ49193.1]; GV213_15400 [QHJ47371.1]; GV213_08140 [QHJ46031.1]; GV213_25275 [QHJ49187.1]; GV213_25310 [QHJ49194.1]
GT4+GT4 (1): GV213_08220 [QHJ46045.1]
GT5 (1): GV213_24385 (GlgA) [QHJ49023.1]
GT9 (5): GV213_25265 (RfaF) [QHJ49185.1]; GV213_25315 [QHJ49195.1]; GV213_25270 (RfaC) [QHJ49186.1]; GV213_25300 (RfaQ) [QHJ49192.1]; GV213_16680 [QHJ47607.1]
GT19 (1): GV213_20730 (LpxB) [QHJ48348.1]
GT20 (1): GV213_02560 (fragment) [QHJ45011.1]
GT26 (1): GV213_00695 (RffM) [QHJ44677.1]
GT28 (1): GV213_03750 (MurG) [QHJ45232.1]
GT30 (1): GV213_25320 [QHJ49196.1]
GT35 (2): GV213_24380 [QHJ49022.1]; GV213_24290 (MalP) [QHJ49005.1]
GT44 (1): GV213_12550 (fragment) [QHJ46847.1]
GT51 (4): GV213_21775 (MrcB) [QHJ48542.1]; GV213_20830 (PbpC) [QHJ48367.1]; GV213_22690 (MtgA) [QHJ48707.1]; GV213_24175 (MrcA) [QHJ48982.1]
GT56 (1): GV213_00685 [QHJ44675.1]
GT73 (1): GV213_16690 [QHJ47609.1]
GT83 (1): GV213_11640 (ArnT) [QHJ46676.1]
GT119 (2): GV213_03745 (FtsW) [QHJ45231.1]; GV213_06055 (MrdB) [QHJ45656.1]
GT120 (1): GV213_00690 (WzyE) [QHJ44676.1]
GT121 (2): GV213_25280 [QHJ49188.1]; GV213_16685 [QHJ47608.1]
CE4+GH153 (1): GV213_18325 (PgaB) [QHJ47909.1]
CE9 (1): GV213_06215 (NagA) [QHJ45681.1]
CE11 (1): GV213_03780 (LpxC) [QHJ45238.1]
AA10 (1): GV213_18760 [QHJ47983.1]
AA10+CBM73 (1): GV213_05550 (GbpA) [QHJ45559.1]
CBM34+GH13 (1): GV213_05185 (MalZ) [QHJ45493.1]
CBM48+GH13 (2): GV213_24400 (GlgB) [QHJ49026.1]; GV213_24395 (GlgX) [QHJ49025.1]
CBM50 (4): GV213_15250 (LysM) [QHJ47343.1]; GV213_14915 (MepM) [QHJ47278.1]; GV213_04050 (NlpD) [QHJ45290.1]; GV213_21270 [QHJ48446.1]
CBM50+CBM50 (1): GV213_01715 (AmiB) [QHJ44854.1]

Together, these records describe Serratia marcescens C110.